Haloarcula sinaiiensis ATCC 33800

Carbohydrate-active enzymes of this genome, by CAZy family (locus or protein name [GenBank protein]).
Taxonomy ID: 662476
Lineage: cellular organisms; Archaea; Methanobacteriati; Methanobacteriota; Stenosarchaea group; Halobacteria; Halobacteriales; Haloarculaceae; Haloarcula; Haloarcula marismortui
Glycoside Hydrolases (GH) in 14 proteins; GlycosylTransferases (GT) in 36 proteins; Carbohydrate-Binding Modules (CBM) in 1 proteins

GH3
  KDQ40_04845 [QUJ73083.1]
  KDQ40_08905 [QUJ70849.1]
GH13
  KDQ40_01010 [QUJ72364.1]
  KDQ40_08660 [QUJ70800.1]
  KDQ40_15400 [QUJ72053.1]
GH15
  KDQ40_15390 [QUJ72051.1]
GH15+GH15
  KDQ40_01015 [QUJ72365.1]
GH32
  KDQ40_03170 [QUJ72769.1]
GH36
  KDQ40_16235 [QUJ73775.1]
GH42
  KDQ40_16275 [QUJ73783.1]
GH68
  KDQ40_03175 [QUJ72770.1]
GH77
  KDQ40_01035 (MalQ) [QUJ72368.1]
GH97
  KDQ40_08765 [QUJ70821.1]
GHnc
  KDQ40_01705 [QUJ72495.1]
GT2
  KDQ40_20235 [QUJ74393.1]
  KDQ40_07480 [QUJ73576.1]
  KDQ40_05700 [QUJ73244.1]
  KDQ40_01730 [QUJ72499.1]
  KDQ40_05290 [QUJ73164.1]
  KDQ40_07440 (AglJ) [QUJ73568.1]
  KDQ40_17150 [QUJ74186.1]
  KDQ40_02770 [QUJ72694.1]
  KDQ40_01480 [QUJ72453.1]
  KDQ40_09850 [QUJ71026.1]
  KDQ40_05570 [QUJ73218.1]
  KDQ40_18930 [QUJ74040.1]
  KDQ40_05595 [QUJ73223.1]
  KDQ40_18950 [QUJ74044.1]
  KDQ40_05120 [QUJ73133.1]
  KDQ40_20185 (fragment) [QUJ74383.1]
GT4
  KDQ40_07475 [QUJ73575.1]
  KDQ40_18925 [QUJ74039.1]
  KDQ40_03770 [QUJ72880.1]
  KDQ40_20260 [QUJ74398.1]
  KDQ40_05105 [QUJ73131.1]
  KDQ40_02765 [QUJ72693.1]
  KDQ40_05085 [QUJ73127.1]
  KDQ40_07450 [QUJ73570.1]
  KDQ40_20265 [QUJ74399.1]
  KDQ40_01030 [QUJ73659.1]
  KDQ40_02750 [QUJ72690.1]
  KDQ40_05065 [QUJ73123.1]
  KDQ40_08880 [QUJ70844.1]
  KDQ40_20255 [QUJ74397.1]
  KDQ40_03780 [QUJ72882.1]
  KDQ40_20690 [QUJ74476.1]
GT20
  KDQ40_08600 [QUJ70788.1]
GT66
  KDQ40_07485 [QUJ73577.1]
  KDQ40_11255 [QUJ71285.1]
GT75
  KDQ40_05730 [QUJ73250.1]
CBM6+CBM6+CBM6
  KDQ40_20215 [QUJ74389.1]